A KEGG organism pathway
Organism: Terrisporobacter vanillatitrophus (Prokaryotes > Bacteria > Clostridia > Terrisporobacter)
The steps and any description are KEGG's general ones. This genome's genes are matched to them by orthology.
Only part of this genome's gene assignments is listed here.

Reactions:
- Malonyl-[acp] methyl ester => 3-Ketoglutaryl-[acp] methyl ester. Malonyl-[acp] methyl ester + Malonyl-[acyl-carrier protein] <=> 3-Ketoglutaryl-[acp] methyl ester + CO2 + Acyl-carrier protein (R10115, EC 2.3.1.179). Catalysed by 3-oxoacyl-[acyl-carrier-protein] synthase II: fabF (TVTCOM_05520).
- Glutaryl-[acp] methyl ester => 3-Ketopimeloyl-[acp] methyl ester. Glutaryl-[acp] methyl ester + Malonyl-[acyl-carrier protein] <=> 3-Ketopimeloyl-[acp] methyl ester + CO2 + Acyl-carrier protein (R10119, EC 2.3.1.179). Catalysed by 3-oxoacyl-[acyl-carrier-protein] synthase II: fabF.
- 7,8-Diaminononanoate => Dethiobiotin. ATP + 7,8-Diaminononanoate + CO2 <=> ADP + Orthophosphate + Dethiobiotin (R03182, EC 6.3.3.3). Catalysed by dethiobiotin synthetase: bioD1 (TVTCOM_22510).
- 8-Amino-7-(carboxyamino)nonanoate => Dethiobiotin. 8-Amino-7-(carboxyamino)nonanoate + ATP <=> Dethiobiotin + ADP + Orthophosphate (R12934, EC 6.3.3.3). Catalysed by dethiobiotin synthetase: bioD1.
- Biotin => Biotinyl-5'-AMP. ATP + Biotin <=> Diphosphate + Biotinyl-5'-AMP (R01074, EC 6.3.4.15). Catalysed by BirA family transcriptional regulator, biotin operon repressor / biotin---[acetyl-CoA-carboxylase] ligase: birA (TVTCOM_38430).
- Biotinyl-5'-AMP => Holo-[carboxylase]. Biotinyl-5'-AMP + Apo-[carboxylase] <=> AMP + Holo-[carboxylase] (R05145, EC 6.3.4.15). Catalysed by BirA family transcriptional regulator, biotin operon repressor / biotin---[acetyl-CoA-carboxylase] ligase: birA.

Name of this pathway: Biotin metabolism - Terrisporobacter vanillatitrophus
KEGG pathway tvt00780
Class: Metabolism > Metabolism of cofactors and vitamins

Biotin (vitamin H or vitamin B7) is the essential cofactor of biotin-dependent carboxylases, such as pyruvate carboxylase and acetyl-CoA carboxylase. Mammals cannot synthesize biotin, while in bacteria, fungi, and plants it is synthesized from pimelate thioester through different pathways. In E. coli and many organisms, pimelate thioester is derived from malonyl-ACP. The pathway starts with the methylation to malonyl-ACP methyl ester, followed by the fatty acid chain elongation cycle to form pimeloyl-ACP methyl ester, which is then demethylated to form pimeloyl-ACP. Pimeloyl-ACP is converted to biotin through the final four steps in the biotin bicyclic ring assembly, which are conserved among biotin-producing organisms. In B. subtilis, biotin is derived from pimeloyl-ACP formed by oxidative cleavage of long-chain acyl-ACPs. Some bacteria synthesize biotin from pimeloyl-CoA derived from pimelate. Biotin is covalently attached to biotin-dependent carboxylase by biotin protein ligase, also known as holocarboxylase synthase in mammals, to form an active holocarboxylase. After degradation of the biotinylated carboxylase into biocytin, it is further degraded by biotinidase to release free biotin, which is recycled in holocarboxylase synthesis. Biotin is catabolized by beta-oxidation of the valeric acid side chain or oxidation of sulfur in the heterocyclic ring.
